Burkholderia multivorans P1Bm2015
=================================

Carbohydrate-active enzymes of this genome, by CAZy family (locus or protein name [GenBank protein]).
Taxonomy ID: 87883
Lineage: cellular organisms; Bacteria; Pseudomonadati; Pseudomonadota; Betaproteobacteria; Burkholderiales; Burkholderiaceae; Burkholderia; Burkholderia cepacia complex
Glycoside Hydrolases (GH) in 38 proteins; GlycosylTransferases (GT) in 65 proteins; Carbohydrate Esterases (CE) in 4 proteins; Carbohydrate-Binding Modules (CBM) in 10 proteins

GH2 (1): G0D91_21700 [QSL33667.1]
GH3 (2): G0D91_21775 [QSL33679.1]; G0D91_05105 (NagZ) [QSL30459.1]
GH8 (1): G0D91_06415 (BcsZ) [QSL30697.1]
GH13 (2): G0D91_28725 (TreY) [QSL35066.1]; G0D91_28700 (TreS) [QSL35061.1]
GH15 (2): G0D91_28630 [QSL35047.1]; G0D91_11380 [QSL31612.1]
GH23 (4): G0D91_27045 [QSL34764.1]; G0D91_14815 [QSL32266.1]; G0D91_17810 [QSL32943.1]; G0D91_04140 [QSL30283.1]
GH23+CBM50+CBM50 (1): G0D91_05860 [QSL30599.1]
GH24 (1): G0D91_23005 [QSL33903.1]
GH28 (2): G0D91_27490 [QSL34841.1]; G0D91_16080 [QSL32626.1]
GH37 (1): G0D91_18880 (TreA) [QSL33143.1]
GH42 (1): G0D91_15960 [QSL32602.1]
GH73 (1): G0D91_14730 (FlgJ) [QSL32249.1]
GH77 (1): G0D91_28720 (MalQ) [QSL35065.1]
GH87 (1): G0D91_21720 [QSL33670.1]
GH102 (1): G0D91_02160 [QSL29922.1]
GH103 (1): G0D91_04685 (MltB) [QSL30382.1]
GH104 (1): G0D91_09955 [QSL31347.1]
GH176 (1): G0D91_18645 [QSL33099.1]
GHnc (6): G0D91_00290 [QSL29580.1]; G0D91_20720 [QSL33487.1]; G0D91_06350 [QSL30684.1]; G0D91_18980 [QSL33161.1]; G0D91_00960 [QSL29708.1]; G0D91_08880 (MltG) [QSL31152.1]
GHnc+GH13 (1): G0D91_28695 [QSL35060.1]
GT1 (1): G0D91_24670 [QSL34217.1]
GT2 (14): G0D91_28920 [QSL35105.1]; G0D91_28945 [QSL35110.1]; G0D91_11300 [QSL31596.1]; G0D91_16250 [QSL32658.1]; G0D91_22210 (PgaC) [QSL33759.1]; G0D91_06440 (BcsA) [QSL30702.1]; G0D91_03825 (fragment) [QSL30223.1]; G0D91_11305 [QSL31597.1]; G0D91_03790 [QSL30218.1]; G0D91_15635 [QSL32423.1]; G0D91_03875 [QSL30232.1]; G0D91_08715 [QSL31120.1]; G0D91_24205 [QSL34130.1]; G0D91_21850 [QSL33693.1]
GT2+GH26 (1): G0D91_19015 [QSL33168.1]
GT2+GT2 (1): G0D91_03795 [QSL32486.1]
GT4 (12): G0D91_28935 [QSL35108.1]; G0D91_28900 [QSL35101.1]; G0D91_11115 [QSL31560.1]; G0D91_24185 [QSL34126.1]; G0D91_03870 [QSL30231.1]; G0D91_21740 [QSL33674.1]; G0D91_21730 [QSL33672.1]; G0D91_00780 [QSL29673.1]; G0D91_08840 [QSL31145.1]; G0D91_24190 [QSL34127.1]; G0D91_21725 [QSL33671.1]; G0D91_05285 [QSL30488.1]
GT4+GT2 (2): G0D91_03820 [QSL32487.1]; G0D91_03810 [QSL30221.1]
GT4+GT4 (1): G0D91_23095 [QSL33919.1]
GT9 (8): G0D91_28465 [QSL35019.1]; G0D91_28475 [QSL35021.1]; G0D91_28940 [QSL35109.1]; G0D91_28955 [QSL35112.1]; G0D91_03890 (WaaC) [QSL30235.1]; G0D91_11315 [QSL31599.1]; G0D91_04310 (WaaC) [QSL30315.1]; G0D91_12855 (WaaF) [QSL31896.1]
GT19 (1): G0D91_09455 (LpxB) [QSL31262.1]
GT20 (3): G0D91_20705 (OtsA) [QSL33484.1]; G0D91_05275 (OtsA) [QSL30486.1]; G0D91_11690 (OtsA) [QSL31669.1]
GT21 (1): G0D91_05345 [QSL30500.1]
GT28 (1): G0D91_02300 (MurG) [QSL29942.1]
GT30 (1): G0D91_03900 [QSL30237.1]
GT41 (1): G0D91_00725 [QSL29662.1]
GT51 (7): G0D91_20240 (PbpC) [QSL34574.1]; G0D91_02575 (MtgA) [QSL29990.1]; G0D91_16650 [QSL32731.1]; G0D91_21070 [QSL33550.1]; G0D91_09185 [QSL31209.1]; G0D91_17545 [QSL32894.1]; G0D91_01485 [QSL29801.1]
GT83 (1): G0D91_08700 [QSL31117.1]
GT104 (1): G0D91_05120 (EarP) [QSL30462.1]
GT119 (2): G0D91_02295 (FtsW) [QSL29941.1]; G0D91_15255 (RodA) [QSL32353.1]
GT121 (2): G0D91_15630 [QSL32557.1]; G0D91_11310 [QSL31598.1]
GTnc (2): G0D91_28470 [QSL35020.1]; G0D91_24200 [QSL34129.1]
CE4 (1): G0D91_09265 (PuuE) [QSL31225.1]
CE4+GH153 (1): G0D91_22205 (PgaB) [QSL33758.1]
CE9 (1): G0D91_13720 (NagA) [QSL32057.1]
CE11 (1): G0D91_02335 [QSL32470.1]
CBM32 (1): G0D91_17985 [QSL32975.1]
CBM48+GH13 (2): G0D91_28710 (GlgX) [QSL35063.1]; G0D91_28715 (TreZ) [QSL35064.1]
CBM50 (5): G0D91_20030 [QSL33358.1]; G0D91_23415 [QSL33981.1]; G0D91_08815 (LysM) [QSL31140.1]; G0D91_06075 [QSL30636.1]; G0D91_08510 [QSL31081.1]
CBMnc+GH13 (1): G0D91_28705 (GlgB) [QSL35062.1]